Tropane, piperidine and pyridine alkaloid biosynthesis in Populus trichocarpa
Subsystem of Path2Models BMID000000140833, a genome-scale metabolic model of Populus trichocarpa. It holds 6 reactions and 32 genes.
The model assigns no subsystems; reactions are grouped by the KEGG pathway of their KEGG reaction, so a group may be only a fragment of its pathway. Arrows are two-way because the pipeline did not curate directions.

1. L-Phenylalanine:2-oxoglutarate aminotransferase, EC 2.6.1.1, 2.6.1.24, 2.6.1.42, 2.6.1.5, 2.6.1.57, 2.6.1.58, 2.6.1.60, 2.6.1.7, 2.6.1.9
   2-oxoglutarate + L-phenylalanine <=> keto-phenylpyruvate + L-glutamate  (intracellular)
   Genes: POPTR_287731 or POPTR_562159 or POPTR_562160 or POPTR_562161 or POPTR_568851 or POPTR_582454 or POPTR_594645 or POPTR_594647 or POPTR_672102 or POPTR_680943 or POPTR_836654 or POPTR_654206 or POPTR_760138 or POPTR_819550 or POPTR_819551 or POPTR_819830 or POPTR_835828 or POPTR_835881 or POPTR_867679 or POPTR_896773

2. L-phenylalanine:pyruvate aminotransferase, EC 2.6.1.58
   pyruvate + L-phenylalanine <=> keto-phenylpyruvate + L-alanine zwitterion  (intracellular)
   Genes: POPTR_287731 or POPTR_562159 or POPTR_562160 or POPTR_562161 or POPTR_568851 or POPTR_582454 or POPTR_594645 or POPTR_594647 or POPTR_654206 or POPTR_672102 or POPTR_680943 or POPTR_819550 or POPTR_819551 or POPTR_835828 or POPTR_835881 or POPTR_836654 or POPTR_867679 or POPTR_896773

3. pseudotropine:NADP+ 3-oxidoreductase, EC 1.1.1.206, 1.1.1.236
   H(+) + tropiniumone + NADPH <=> pseudotropinium + NADP(+)  (intracellular)
   Genes: POPTR_172537 or POPTR_560806 or POPTR_570880 or POPTR_706088 or POPTR_717182 or POPTR_832557 or POPTR_833658 or POPTR_834497

4. R08414
   L-1-piperideine-6-carboxylate <=> L-pipecolate  (intracellular)
   Genes: POPTR_672574

5. primary-amine oxidase, EC 1.4.3.21, 1.4.3.6
   H(+) + NH4(+) + 1-methylpyrrolinium + hydrogen peroxide <=> H(+) + N-methylputrescinium(2+) + dioxygen  (intracellular)
   Genes: POPTR_570122 or POPTR_726235 or POPTR_824697

6. primary-amine oxidase, EC 1.4.3.21
   H(+) + H2O + dioxygen + cadaverine <=> H(+) + NH4(+) + hydrogen peroxide + 5-aminopentanal  (intracellular)
   Genes: POPTR_570122 or POPTR_726235 or POPTR_824697

Genes: POPTR_287731, POPTR_562159, POPTR_562160, POPTR_562161, POPTR_568851, POPTR_582454, POPTR_594645, POPTR_594647, POPTR_672102, POPTR_680943, POPTR_836654, POPTR_654206, POPTR_760138, POPTR_819550, POPTR_819551, POPTR_819830, POPTR_835828, POPTR_835881, POPTR_867679, POPTR_896773, POPTR_172537, POPTR_560806, POPTR_570880, POPTR_706088, POPTR_717182, POPTR_832557, POPTR_833658, POPTR_834497, POPTR_570122, POPTR_726235, POPTR_824697, POPTR_672574